Tyrosine metabolism - Campylobacter ornithocola
KEGG pathway coj00350
Organism: Campylobacter ornithocola (Prokaryotes > Bacteria > Campylobacterota > Campylobacter)
Derived from the reference map by orthology, which does not show that the pathway is active here.
Class: Metabolism > Amino acid metabolism

[Reactions]
* L-Tyrosine <=> 3-(4-Hydroxyphenyl)pyruvate. L-Tyrosine + 2-Oxoglutarate <=> 3-(4-Hydroxyphenyl)pyruvate + L-Glutamate (R00734, EC 2.6.1.1, 2.6.1.9). Catalysed by aspartate aminotransferase: aspB (CORN_0605); histidinol-phosphate aminotransferase: hisC (CORN_1435).
